Isopentenyl diphosphate biosynthesis via DXP pathway in Corynebacterium heidelbergense

Class: Isoprenoid biosynthesis. Proteins placed by automatic annotation (unreviewed entries).

Sub-pathway: isopentenyl diphosphate from 1-deoxy-D-xylulose 5-phosphate
Step 1 of 6: 1-deoxy-D-xylulose-5-phosphate reductoisomerase (EC 1.1.1.267). Genes: dxr (DLJ54_07625, A0A364V4L8)
  2-C-methyl-D-erythritol 4-phosphate + NADP(+) = 1-deoxy-D-xylulose 5-phosphate + NADPH + H(+) [RHEA:13717]
Step 2 of 6: 2-C-methyl-D-erythritol 4-phosphate cytidylyltransferase (EC 2.7.7.60). Genes: ispD (DLJ54_04220, A0A364V6H1)
  2-C-methyl-D-erythritol 4-phosphate + CTP + H(+) = 4-CDP-2-C-methyl-D-erythritol + diphosphate [RHEA:13429]
Step 3 of 6: 4-(cytidine 5'-diphospho)-2-C-methyl-D-erythritol kinase (EC 2.7.1.148). Genes: ispE (DLJ54_07335, A0A364V4R2)
  4-CDP-2-C-methyl-D-erythritol + ATP = 4-CDP-2-C-methyl-D-erythritol 2-phosphate + ADP + H(+) [RHEA:18437]
Step 4 of 6: 2-C-methyl-D-erythritol 2,4-cyclodiphosphate synthase (EC 4.6.1.12). Genes: ispF (DLJ54_04225, A0A364V6R0)
  4-CDP-2-C-methyl-D-erythritol 2-phosphate = 2-C-methyl-D-erythritol 2,4-cyclic diphosphate + CMP [RHEA:23864]
Step 5 of 6: (E)-4-hydroxy-3-methylbut-2-enyl-diphosphate synthase (flavodoxin) (EC 1.17.7.3). Genes: ispG (DLJ54_07635, A0A364V4P3)
  (2E)-4-hydroxy-3-methylbut-2-enyl diphosphate + oxidized [flavodoxin] + H2O + 2 H(+) = 2-C-methyl-D-erythritol 2,4-cyclic diphosphate + reduced [flavodoxin] [RHEA:43604]
Step 6 of 6: 4-hydroxy-3-methylbut-2-enyl diphosphate reductase (EC 1.17.7.4). Genes: ispH (DLJ54_05970, A0A364V5J0)
  dimethylallyl diphosphate + 2 oxidized [2Fe-2S]-[ferredoxin] + H2O = (2E)-4-hydroxy-3-methylbut-2-enyl diphosphate + 2 reduced [2Fe-2S]-[ferredoxin] + 2 H(+) [RHEA:24825]
  isopentenyl diphosphate + 2 oxidized [2Fe-2S]-[ferredoxin] + H2O = (2E)-4-hydroxy-3-methylbut-2-enyl diphosphate + 2 reduced [2Fe-2S]-[ferredoxin] + 2 H(+) [RHEA:24488]
